Organism: Saccharum spontaneum
Source: MapMan bin assignment (PLAZA 5.0)

Transcription factor protease (3):
Sspon.08G0014050-1A Sspon.08G0014050-2B Sspon.08G0014050-3D

Transcription factor protease (2):
Sspon.03G0010060-2D, Sspon.03G0010060-1A

Transcription factor (10):
Sspon.02G0002250-1A, Sspon.02G0002250-1P, Sspon.02G0002250-2B, Sspon.02G0002250-2P, Sspon.02G0002290-1A, Sspon.02G0002290-2B, Sspon.07G0008010-1A, Sspon.07G0008010-2B, Sspon.07G0031150-1C, Sspon.07G0031150-2D

Regulatory co-chaperone (5):
Sspon.04G0020870-1A, Sspon.04G0020870-2C, Sspon.08G0013100-1A, Sspon.08G0013100-1P, Sspon.08G0013100-2D

MapMan bin: Multi-process regulation > UPR (Unfolded Protein Response) signalling > S1P/S2P-bZIP17/28 pathway
Identifier: 27.11.2
Parent bin: Multi-process regulation > UPR (Unfolded Protein Response) signalling
Child terms with annotated genes: Multi-process regulation > UPR (Unfolded Protein Response) signalling > S1P/S2P-bZIP17/28 pathway > transcription factor protease (S1P) (3); Multi-process regulation > UPR (Unfolded Protein Response) signalling > S1P/S2P-bZIP17/28 pathway > transcription factor protease (S2P) (2); Multi-process regulation > UPR (Unfolded Protein Response) signalling > S1P/S2P-bZIP17/28 pathway > transcription factor (bZIP17/28) (10); Multi-process regulation > UPR (Unfolded Protein Response) signalling > S1P/S2P-bZIP17/28 pathway > regulatory co-chaperone (BAG7) (5)
